AGORA2 Pantoea agglomerans 4, a genome-scale metabolic model of Pantoea agglomerans 4: subsystems with one or two reactions
Reactions are grouped by the subsystem they have in other AGORA2 strains.

Polycyclic aromatic hydrocarbon degradation
1. Salicylate hydroxylase (EC 1.14.13.1)
   1-Hydroxy-2-naphthoate + 2 H+ + NADH + O2 → 1,2-Naphthalenediol + CO2 + H2O + NAD+  (cytoplasm)
   Genes: Pantoea_agglomerans_4__.RAST.CDS.1995
2. salicylate,NADH:oxygen oxidoreductase (1-hydroxylating, decarboxylating), EC 1.14.13.1
   H+ + NADH + O2 + Salicylic acid, o-Hydroxybenzoic acid → Catechol + CO2 + H2O + NAD+  (cytoplasm)
   Genes: Pantoea_agglomerans_4__.RAST.CDS.1995

Carbon fixation pathways in prokaryotes
1. 3-Hydroxypropionyl-CoA hydro-lyase
   3-hydroxypropanoyl-CoA(4-) ⇌ H2O + acryloyl-CoA(4-)  (cytoplasm)
   Genes: Pantoea_agglomerans_4__.RAST.CDS.2760 or Pantoea_agglomerans_4__.RAST.CDS.322

Aminobenzoate degradation
1. Acylamide aminohydrolase, EC 3.5.1.4
   Benzamide + H2O → benzoate + Ammonium  (cytoplasm)
   Genes: Pantoea_agglomerans_4__.RAST.CDS.1136

Transport, extracellular
1. Benzamide diffusion extracellular to periplasm
   Benzamide [extracellular] ⇌ Benzamide [periplasm]

Biosynthesis of siderophore group nonribosomal peptides
1. isochorismatase, EC 3.3.2.1
   H2O + Isochorismate → 2,3-Dihydro-2,3-dihydroxybenzoate + Pyruvate  (cytoplasm)
   Genes: Pantoea_agglomerans_4__.RAST.CDS.532 or Pantoea_agglomerans_4__.RAST.CDS.399 or Pantoea_agglomerans_4__.RAST.CDS.2469 or Pantoea_agglomerans_4__.RAST.CDS.4174
2. 2,3-dihydro-2,3-dihydroxybenzoate dehydrogenase, EC 1.3.1.28
   2,3-Dihydro-2,3-dihydroxybenzoate + NAD+ ⇌ 2,3-Dihydroxybenzoate + H+ + NADH  (cytoplasm)
   Genes: Pantoea_agglomerans_4__.RAST.CDS.531

Nucleotide sugar metabolism
1. Glucose-1-Phosphate Thymidylyltransferase, EC 2.7.7.24
   dTTP + D-Glucose 1-phosphate + H+ → dTDP-glucose(2-) + Diphosphate  (cytoplasm)
   Genes: Pantoea_agglomerans_4__.RAST.CDS.270
2. DTDPglucose 4, 6-Dehydratase, EC 4.2.1.46
   dTDP-glucose(2-) → dTDP-4-dehydro-6-deoxy-alpha-D-glucose(2-) + H2O  (cytoplasm)
   Genes: Pantoea_agglomerans_4__.RAST.CDS.269 or Pantoea_agglomerans_4__.RAST.CDS.2175

tRNA Charging
1. glutamyl-tRNA reductase, EC 1.2.1.70
   L-Glutamyl-tRNA(Glu) + H+ + NADPH → L-Glutamate 1-semialdehyde + NADP+ + tRNA (Glu)  (cytoplasm)
   Genes: Pantoea_agglomerans_4__.RAST.CDS.1682
2. Glutamyl-tRNA synthetase, EC 6.1.1.17
   ATP + L-glutamate + tRNA (Glu) → AMP + L-Glutamyl-tRNA(Glu) + Diphosphate  (cytoplasm)
   Genes: Pantoea_agglomerans_4__.RAST.CDS.2806

Tetrahydrobiopterin metabolism
1. GTP Cyclohydrolase I, EC 3.5.4.16
   GTP + H2O → 7,8-dihydroneopterin 3-triphosphate(4-) + Formate + H+  (cytoplasm)
   Genes: Pantoea_agglomerans_4__.RAST.CDS.2640

Miscellaneous
1. Carboxylic Acid Dissociation, EC 4.2.1.1
   CO2 + H2O ⇌ H+ + Bicarbonate  (cytoplasm)
   Genes: Pantoea_agglomerans_4__.RAST.CDS.3313 or Pantoea_agglomerans_4__.RAST.CDS.2219 or Pantoea_agglomerans_4__.RAST.CDS.1332 or Pantoea_agglomerans_4__.RAST.CDS.812

Drug metabolism
1. H+/K+ Gastric/Non-Gastric P-ATPase And ABC ATPase, periplasmatic, EC 3.6.3.10, 3.6.3.12
   ATP [cytoplasm] + H2O [cytoplasm] + potassium [periplasm] → ADP [cytoplasm] + H+ [periplasm] + potassium [cytoplasm] + phosphate [cytoplasm]
2. NAD(P) transhydrogenase, periplasmatic, EC 1.6.1.1
   2 H+ [periplasm] + NADH [cytoplasm] + NADP+ [cytoplasm] → 2 H+ [cytoplasm] + NAD+ [cytoplasm] + NADPH [cytoplasm]

Squalene and cholesterol synthesis
1. Isopentenyl-Diphosphate D-Isomerase, EC 5.3.3.2
   Isopentenyl diphosphate ⇌ Dimethylallyl diphosphate  (cytoplasm)
   Genes: Pantoea_agglomerans_4__.RAST.CDS.1281

Nitrogen metabolism
1. nitric oxide dioxygenase, EC 1.14.12.17
   NADH + 2 Nitric oxide + 2 O2 → H+ + NAD+ + 2 Nitrate  (cytoplasm)
   Genes: Pantoea_agglomerans_4__.RAST.CDS.2917
2. nitric oxide dioxygenase, EC 1.14.12.17
   NADPH + 2 Nitric oxide + 2 O2 → H+ + NADP+ + 2 Nitrate  (cytoplasm)
   Genes: Pantoea_agglomerans_4__.RAST.CDS.2917

Oxidative phosphorylation
1. Inorganic Diphosphatase, EC 3.6.1.1
   H2O + Diphosphate → H+ + 2 phosphate  (cytoplasm)
   Genes: Pantoea_agglomerans_4__.RAST.CDS.3365

Lipoate metabolism
1. RE1944, EC 2.3.1.65
   ATP + Lipoate ⇌ lipoyl-AMP(1-) + Diphosphate  (cytoplasm)
   Genes: Pantoea_agglomerans_4__.RAST.CDS.4071 or Pantoea_agglomerans_4__.RAST.CDS.674